Chondroitin sulfate biosynthesis in Athene cunicularia

Class: Glycan metabolism. Proteins placed by automatic annotation (unreviewed entries).

Member: protein xylosyltransferase (EC 2.4.2.26). Genes: XYLT2 (A0A663LT08), XYLT1 (A0A663N411)
  L-seryl-[protein] + UDP-alpha-D-xylose = 3-O-(beta-D-xylosyl)-L-seryl-[protein] + UDP + H(+) [RHEA:50192]
